Protein homeostasis > autophagy > nucleation complexes > complex-I component ATG14
Solanum lycopersicum, MapMan bin assignment (PLAZA 5.0)

Identifier: 19.3.2.5
Parent bin: Protein homeostasis > autophagy > nucleation complexes

Genes assigned to this bin (1):
- LOC101264619 (uncharacterized LOC101264619)
